Galactose metabolism in Candidatus Rhodoluna planktonica

Class: Carbohydrate metabolism. Proteins placed by automatic annotation (unreviewed entries).

Member: UDP-glucose--hexose-1-phosphate uridylyltransferase (EC 2.7.7.12). Genes: A4Z71_01430 (A0A1D9DY14)
  alpha-D-galactose 1-phosphate + UDP-alpha-D-glucose = alpha-D-glucose 1-phosphate + UDP-alpha-D-galactose [RHEA:13989]
Member: UDP-glucose 4-epimerase (EC 5.1.3.2). Genes: A4Z71_05345 (A0A1D9DZZ4)
  UDP-alpha-D-glucose = UDP-alpha-D-galactose [RHEA:22168]
